Acetobacter pomorum SH
======================

Carbohydrate-active enzymes of this genome, by CAZy family (locus or protein name [GenBank protein]).
Taxonomy ID: 65959
Lineage: cellular organisms; Bacteria; Pseudomonadati; Pseudomonadota; Alphaproteobacteria; Acetobacterales; Acetobacteraceae; Acetobacter
Glycoside Hydrolases (GH) in 20 proteins; GlycosylTransferases (GT) in 44 proteins; Carbohydrate Esterases (CE) in 3 proteins; Carbohydrate-Binding Modules (CBM) in 1 proteins

GH20 (1): CJF59_14035 [AXN01549.1]
GH23 (9): CJF59_02560 [AXM99572.1]; CJF59_02600 [AXM99580.1]; CJF59_00815 [AXM99273.1]; CJF59_07790 [AXN00440.1]; CJF59_09680 [AXN00791.1]; CJF59_03425 [AXM99707.1]; CJF59_00890 [AXN01600.1]; CJF59_11485 [AXN01103.1]; CJF59_13905 [AXN01524.1]
GH24 (4): CJF59_11505 [AXN01107.1]; CJF59_09760 [AXN00802.1]; CJF59_01675 [AXM99427.1]; CJF59_14265 [AXN01590.1]
GH37 (1): CJF59_07490 [AXN00385.1]
GH103 (1): CJF59_08115 [AXN00501.1]
GH144 (1): CJF59_01135 [AXM99330.1]
GH186 (1): CJF59_11790 [AXN01157.1]
GT2 (11): CJF59_05155 [AXM99999.1]; CJF59_05490 [AXN00062.1]; CJF59_11795 [AXN01158.1]; CJF59_01320 [AXM99364.1]; CJF59_12855 [AXN01334.1]; CJF59_05135 [AXM99995.1]; CJF59_14120 [AXN01563.1]; CJF59_12615 [AXN01288.1]; CJF59_00610 [AXM99240.1]; CJF59_03225 [AXM99680.1]; CJF59_05150 [AXM99998.1]
GT2+GT4 (1): CJF59_12805 [AXN01324.1]
GT2+GTnc (1): CJF59_01390 [AXM99375.1]
GT4 (11): CJF59_04270 [AXM99839.1]; CJF59_09475 [AXN00754.1]; CJF59_00595 [AXM99237.1]; CJF59_05260 [AXN00020.1]; CJF59_04465 [AXM99875.1]; CJF59_05110 [AXM99992.1]; CJF59_14385 [AXN01814.1]; CJF59_02130 [AXM99502.1]; CJF59_00660 [AXM99250.1]; CJF59_04460 [AXM99874.1]; CJF59_01400 [AXM99377.1]
GT4+GT2 (1): CJF59_00345 [AXM99192.1]
GT4+GT4 (1): CJF59_00355 [AXM99194.1]
GT9 (2): CJF59_04280 [AXM99841.1]; CJF59_05265 [AXN00021.1]
GT19 (1): CJF59_05240 [AXN00016.1]
GT20 (1): CJF59_12795 [AXN01322.1]
GT21 (1): CJF59_13870 [AXN01519.1]
GT28 (1): CJF59_04635 (MurG) [AXM99907.1]
GT30 (1): CJF59_07990 [AXN00478.1]
GT51 (2): CJF59_11890 [AXN01172.1]; CJF59_06865 (PbpC) [AXN00283.1]
GT84+GH189+GH94 (1): CJF59_07245 [AXN00343.1]
GT112 (2): CJF59_12300 [AXN01241.1]; CJF59_04760 [AXM99928.1]
GT119 (2): CJF59_11925 [AXN01179.1]; CJF59_04640 [AXM99908.1]
GTnc (1): CJF59_10920 [AXN01004.1]
CE4 (1): CJF59_07365 [AXN00363.1]
CE9 (1): CJF59_11800 (NagA) [AXN01159.1]
CE11 (1): CJF59_04600 [AXM99900.1]
CBM47 (1): CJF59_09405 [AXN00740.1]